One subsystem of EMBL GEMs Mycobacterium heidelbergense DSM 44471, a genome-scale metabolic model of Mycobacterium heidelbergense DSM 44471: 3 reactions and 4 genes.
The model file names no subsystems; reactions are grouped by the subsystem or pathway that their identifiers have in BiGG, VMH, KEGG or MetaCyc, so a group may be only a fragment of its pathway.

reaction | equation | compartment | EC | gene rule | PMID
Isobutyryl-CoA mutase | Butanoyl-CoA ⇌ Isobutyryl-CoA | cytosol | 5.4.99.13 | WP_083072208.1 and WP_083072209.1 | -
Inositol 2-dehydrogenase | Myo-Inositol + NAD+ → H+ + NADH + 2-Inosose | cytosol | 1.1.1.18 | WP_083074090.1 | -
Pyruvate,phosphate dikinase. | ATP + Phosphate + Pyruvate → AMP + H+ + Phosphoenolpyruvate + Diphosphate | cytosol | 2.7.9.1 | WP_083072212.1 | -

Subsystem: Central Metabolism